Pyridoxal 5'-phosphate salvage in Streptomyces swartbergensis

Class: Cofactor metabolism. Proteins placed by automatic annotation (unreviewed entries).

Sub-pathway: pyridoxal 5'-phosphate from pyridoxine 5'-phosphate
Step 1 of 1: pyridoxal 5'-phosphate synthase (EC 1.4.3.5). Genes: pdxH (CA983_24275, A0A2C9ZMX5)
  pyridoxine 5'-phosphate + O2 = pyridoxal 5'-phosphate + H2O2 [RHEA:15149]
  pyridoxamine 5'-phosphate + O2 + H2O = pyridoxal 5'-phosphate + H2O2 + NH4(+) [RHEA:15817]
